Carbohydrate metabolism > starch metabolism > biosynthesis > starch synthase activities > starch synthase (SSIV)
Fragaria vesca, MapMan bin assignment (PLAZA 5.0)

Identifier: 3.2.2.4.4
Parent bin: Carbohydrate metabolism > starch metabolism > biosynthesis > starch synthase activities

Genes assigned to this bin (1):
- FvH4_3g06130
